Riboflavin biosynthesis in Candidatus Xenolissoclinum pacificiensis L6

Class: Cofactor biosynthesis. Proteins placed by automatic annotation (unreviewed entries).

Sub-pathway: 2-hydroxy-3-oxobutyl phosphate from D-ribulose 5-phosphate
Step 1 of 1: 3,4-dihydroxy-2-butanone-4-phosphate synthase (EC 4.1.99.12); GTP cyclohydrolase II (EC 3.5.4.25). Genes: ribA (P857_344, W2UZM9)
  D-ribulose 5-phosphate = (2S)-2-hydroxy-3-oxobutyl phosphate + formate + H(+) [RHEA:18457]
  GTP + 4 H2O = 2,5-diamino-6-hydroxy-4-(5-phosphoribosylamino)-pyrimidine + formate + 2 phosphate + 3 H(+) [RHEA:23704]
